Organism: Ureibacillus manganicus DSM 26584. Proteins placed by automatic annotation (unreviewed entries).

Sub-pathway: heme A from heme O
Step 1 of 1: heme a synthase (EC 1.17.99.9). Genes: ctaA (CD29_00865, A0A0A3IAG9)
  Fe(II)-heme o + 2 A + H2O = Fe(II)-heme a + 2 AH2 [RHEA:63388]

Pathway: heme A biosynthesis (porphyrin-containing compound metabolism) in Ureibacillus manganicus DSM 26584.
